A KEGG organism pathway
Organism: Auritidibacter sp. NML130574 (Prokaryotes > Bacteria > Actinomycetota > Auritidibacter)
The steps and any description are KEGG's general ones. This genome's genes are matched to them by orthology.
Only part of this genome's gene assignments is listed here.

## Genes
DCC27_005330: polyribonucleotide nucleotidyltransferase [K00962; EC 2.7.7.8]
DCC27_009570: CCA tRNA nucleotidyltransferase [K00970; EC 2.7.7.19]
DCC27_006520: phosphopyruvate hydratase [K01689; EC 4.2.1.11]
dnaK (DCC27_011695): molecular chaperone DnaK [K04043]
groL (DCC27_000600): chaperonin GroEL [K04077; EC 5.6.1.7]
groL (DCC27_007115): chaperonin GroEL [K04077; EC 5.6.1.7]
DCC27_000075: ATP-dependent RNA helicase [K05592; EC 5.6.2.7]
DCC27_002520: Rne/Rng family ribonuclease [K08300; EC 3.1.26.12]
ppk2 (DCC27_002265): polyphosphate kinase 2 [K22468; EC 2.7.4.34]

The pathway described above: RNA degradation - Auritidibacter sp. NML130574
KEGG pathway aul03018
Class: Genetic Information Processing > Folding, sorting and degradation

The correct processing, quality control and turnover of cellular RNA molecules are critical to many aspects in the expression of genetic information. In eukaryotes, two major pathways of mRNA decay exist and both pathways are initiated by poly(A) shortening of the mRNA. In the 5' to 3' pathway, this is followed by decapping which then permits the 5' to 3' exonucleolytic degradation of transcripts. In the 3' to 5' pathway, the exosome, a large multisubunit complex, plays a key role. The exosome exists in archaeal cells, too. In bacteria, endoribonuclease E, a key enzyme involved in RNA decay and processing, organizes a protein complex called degradosome. RNase E or R interacts with the phosphate-dependent exoribonuclease polynucleotide phosphorylase, DEAD-box helicases, and additional factors in the RNA-degrading complex.
